Starch and sucrose metabolism - Hominenteromicrobium mulieris
KEGG pathway hmb00500
Organism: Hominenteromicrobium mulieris (Prokaryotes > Bacteria > Clostridia > Hominenteromicrobium)
The steps and any description are KEGG's general ones. This genome's genes are matched to them by orthology.
Only part of this genome's gene assignments is listed here.
Class: Metabolism > Carbohydrate metabolism

Glycogen biosynthesis, glucose-1P => glycogen/starch (module M00854, complete in this genome)
1. D-Glucose 1-phosphate => UDP-glucose. UTP + D-Glucose 1-phosphate <=> Diphosphate + UDP-glucose (R00289, EC 2.7.7.9). Catalysed by UTP--glucose-1-phosphate uridylyltransferase: galU (ACI0CA_08640).
2. UDP-glucose => Amylose. Reaction R00292.
3. From the substrate of step 1: D-Glucose 1-phosphate => ADP-glucose. ATP + D-Glucose 1-phosphate <=> Diphosphate + ADP-glucose (R00948, EC 2.7.7.27). Catalysed by glucose-1-phosphate adenylyltransferase: glgD (ACI0CA_03940).
4. ADP-glucose => Amylose. ADP-glucose + Amylose <=> ADP + Amylose (R02421, EC 2.4.1.21). Catalysed by starch synthase: glgA (ACI0CA_03945).
5. Amylose <=> Starch (R02110, EC 2.4.1.18). Catalysed by 1,4-alpha-glucan branching enzyme: glgB (ACI0CA_03930).

Further reactions
- Starch => D-Glucose 1-phosphate. Starch + Orthophosphate <=> Amylose + D-Glucose 1-phosphate (R02111, EC 2.4.1.1). Catalysed by glycogen phosphorylase: ACI0CA_02105; 4-alpha-glucanotransferase: malQ (ACI0CA_14265).
- Cellobiose => D-Glucose. Cellobiose + H2O <=> 2 D-Glucose (R00306, EC 3.2.1.21). Catalysed by beta-glucosidase: ACI0CA_03585, ACI0CA_11410, ACI0CA_15660.
- Cellodextrin => Cellobiose + D-Glucose. Cellodextrin + (n-2) H2O <=> (n-2) D-Glucose + Cellobiose (R02887, EC 3.2.1.21). Catalysed by beta-glucosidase: ACI0CA_03585, ACI0CA_11410, ACI0CA_15660.
- Maltose => D-Glucose + Amylose. Amylose + n D-Glucose <=> n Maltose (R05196, EC 2.4.1.25). Catalysed by 4-alpha-glucanotransferase: malQ.
- Dextrin => D-Glucose. Dextrin + H2O <=> D-Glucose + Dextrin (R01791, EC 3.2.1.10). Catalysed by oligo-1,6-glucosidase: ACI0CA_14505.
- Sucrose => D-Glucose + D-Fructose. Sucrose + H2O <=> D-Fructose + D-Glucose (R00801, EC 3.2.1.10). Catalysed by oligo-1,6-glucosidase: ACI0CA_14505.
- Isomaltose => D-Glucose. Isomaltose + H2O <=> alpha-D-Glucose + D-Glucose (R01718, EC 3.2.1.10). Catalysed by oligo-1,6-glucosidase: ACI0CA_14505.
- beta-D-Glucoside => D-Glucose. beta-D-Glucoside + H2O <=> D-Glucose + ROH (R03527, EC 3.2.1.21). Catalysed by beta-glucosidase: ACI0CA_03585, ACI0CA_11410, ACI0CA_15660.

Modules complete in this genome
- Glycogen biosynthesis, glucose-1P => glycogen/starch (M00854)
